UMP biosynthesis via salvage pathway in Tenacibaculum gallaicum

Class: Pyrimidine metabolism. Proteins placed by automatic annotation (unreviewed entries).

Sub-pathway: UMP from uridine
Step 1 of 1: uridine/cytidine kinase (EC 2.7.1.48). Genes: C7448_10952 (A0A3E0HHE9)
  cytidine + ATP = CMP + ADP + H(+) [RHEA:24674]
  uridine + ATP = UMP + ADP + H(+) [RHEA:16825]
